Organism: Arabidopsis thaliana
Source: MapMan bin assignment (Mercator4 X4, Ensembl Plants 39)

Genes assigned to this bin (1):
- OS9 (ER lectin-like protein)

MapMan bin: Protein degradation > ER-associated protein degradation (ERAD) machinery > OS9 component
Identifier: 19.1.4
Parent bin: Protein degradation > ER-associated protein degradation (ERAD) machinery
